A KEGG organism pathway
Organism: Endozoicomonas euniceicola (Prokaryotes > Bacteria > other Gammaproteobacteria > Endozoicomonas)
Projected from a reference pathway through KEGG orthologs, so not all of it need apply to this organism.

[Reactions]
  1-Hydroxymethylnaphthalene => 1-Naphthaldehyde. 1-Hydroxymethylnaphthalene + NAD+ <=> 1-Naphthaldehyde + NADH + H+ (R06917, EC 1.1.1.1). Catalysed by S-(hydroxymethyl)glutathione dehydrogenase / alcohol dehydrogenase: NX720_04065, NX720_09650; acetaldehyde dehydrogenase / alcohol dehydrogenase: adhE (NX720_19225); alcohol dehydrogenase, propanol-preferring: adhP (NX720_09660).
  (2-Naphthyl)methanol => 2-Naphthaldehyde. (2-Naphthyl)methanol + NAD+ <=> 2-Naphthaldehyde + NADH + H+ (R06927, EC 1.1.1.1). Catalysed by S-(hydroxymethyl)glutathione dehydrogenase / alcohol dehydrogenase: NX720_04065, NX720_09650; acetaldehyde dehydrogenase / alcohol dehydrogenase: adhE; alcohol dehydrogenase, propanol-preferring: adhP.

Name of this pathway: Naphthalene degradation - Endozoicomonas euniceicola
KEGG pathway eei00626
Class: Metabolism > Xenobiotics biodegradation and metabolism
